Membrane Lipid Metabolism in Paracoccus tibetensis CGMCC 1 8925
Subsystem of EMBL GEMs Paracoccus tibetensis CGMCC 1 8925, a genome-scale metabolic model of Paracoccus tibetensis CGMCC 1 8925. It holds 58 reactions and 27 genes.
The model file names no subsystems; reactions are grouped by the subsystem or pathway that their identifiers have in BiGG, VMH, KEGG or MetaCyc, so a group may be only a fragment of its pathway.

reaction | equation | compartment | EC | gene rule | PMID
ACOAD1f: Acyl-CoA dehydrogenase (butanoyl-CoA) | Butanoyl-CoA + FAD ⇌ Crotonoyl-CoA + FADH2 | cytosol | 1.3.99.3 | WP_090739780.1 | -
ECOAH1: 3-hydroxyacyl-CoA dehydratase (3-hydroxybutanoyl-CoA) | (S)-3-Hydroxybutanoyl-CoA ⇌ Crotonoyl-CoA + H2O | cytosol | 4.2.1.55 | WP_090741012.1 or WP_090741140.1 | -
ACOAD2f: Acyl-CoA dehydrogenase (hexanoyl-CoA) | FAD + Hexanoyl-CoA (n-C6:0CoA) ⇌ FADH2 + Trans-Hex-2-enoyl-CoA | cytosol | 1.3.99.3 | WP_090739780.1 | -
ECOAH2: 3-hydroxyacyl-CoA dehydratase (3-hydroxyhexanoyl-CoA) | (S)-3-Hydroxyhexanoyl-CoA ⇌ H2O + Trans-Hex-2-enoyl-CoA | cytosol | 4.2.1.74 | WP_090740178.1 or WP_090741012.1 or WP_090741140.1 | -
ACOAD3f: Acyl-CoA dehydrogenase (octanoyl-CoA) | FAD + Octanoyl-CoA (n-C8:0CoA) ⇌ FADH2 + Trans-Oct-2-enoyl-CoA | cytosol | 1.3.99.3 | WP_090739780.1 | -
ECOAH3: 3-hydroxyacyl-CoA dehydratase (3-hydroxyoctanoyl-CoA) | (S)-3-Hydroxyoctanoyl-CoA ⇌ H2O + Trans-Oct-2-enoyl-CoA | cytosol | 4.2.1.74 | WP_090740178.1 or WP_090741012.1 or WP_090741140.1 | -
ACOAD5f: Acyl-CoA dehydrogenase (dodecanoyl-CoA) | Dodecanoyl-CoA (n-C12:0CoA) + FAD → Trans-Dodec-2-enoyl-CoA + FADH2 | cytosol | 1.3.99.3 | WP_090739780.1 | -
ECOAH5: 3-hydroxyacyl-CoA dehydratase (3-hydroxydodecanoyl-CoA) | (S)-3-Hydroxydodecanoyl-CoA ⇌ Trans-Dodec-2-enoyl-CoA + H2O | cytosol | 4.2.1.74 | WP_090741012.1 or WP_090741140.1 | -
ACOAD6f: Acyl-CoA dehydrogenase (tetradecanoyl-CoA) | FAD + Tetradecanoyl-CoA (n-C14:0CoA) ⇌ FADH2 + Trans-Tetradec-2-enoyl-CoA | cytosol | 1.3.99.3 | WP_090739780.1 | -
CTECOAI6: 3-cis-2-trans-enoyl-CoA isomerase | Tetradecenoyl-CoA (n-C14:1CoA) ⇌ Trans-Tetradec-2-enoyl-CoA | cytosol | 5.3.3.8 | WP_090741012.1 or WP_090746236.1 | -
ECOAH6: 3-hydroxyacyl-CoA dehydratase (3-hydroxytetradecanoyl-CoA) | (S)-3-Hydroxytetradecanoyl-CoA ⇌ H2O + Trans-Tetradec-2-enoyl-CoA | cytosol | 4.2.1.74 | WP_090740178.1 or WP_090741012.1 or WP_090741140.1 | -
ACOAD8f: Acyl-CoA dehydrogenase (octadecanoyl-CoA) | FAD + Stearoyl-CoA (n-C18:0CoA) ⇌ FADH2 + Trans-Octadec-2-enoyl-CoA | cytosol | - | WP_090739780.1 | -
CTECOAI8: 3-cis-2-trans-enoyl-CoA isomerase | Octadecenoyl-CoA (n-C18:1CoA) ⇌ Trans-Octadec-2-enoyl-CoA | cytosol | 5.3.3.8 | WP_090741012.1 or WP_090746236.1 | -
ECOAH8: 3-hydroxyacyl-CoA dehydratase (3-hydroxyoctadecanoyl-CoA) | (S)-3-Hydroxyoctadecanoyl-CoA ⇌ H2O + Trans-Octadec-2-enoyl-CoA | cytosol | 4.2.1.134 | WP_090741012.1 | -
CTECOAI7: 3-cis-2-trans-enoyl-CoA isomerase | Hexadecenoyl-CoA (n-C16:1CoA) ⇌ Trans-Hexadec-2-enoyl-CoA | cytosol | 5.3.3.8 | WP_090741012.1 or WP_090746236.1 | -
ACOAD7f: Acyl-CoA dehydrogenase (hexadecanoyl-CoA) | FAD + Palmitoyl-CoA (n-C16:0CoA) ⇌ FADH2 + Trans-Hexadec-2-enoyl-CoA | cytosol | 1.3.99.3 | WP_090739780.1 | -
ECOAH7: 3-hydroxyacyl-CoA dehydratase (3-hydroxyhexadecanoyl-CoA) | (S)-3-Hydroxyhexadecanoyl-CoA ⇌ H2O + Trans-Hexadec-2-enoyl-CoA | cytosol | 4.2.1.74 | WP_090740178.1 or WP_090741012.1 or WP_090741140.1 | -
ACACT1r: Acetyl-CoA C-acetyltransferase | 2 Acetyl-CoA ⇌ Acetoacetyl-CoA + CoA | cytosol | 2.3.1.9 | WP_090739761.1 or WP_090739779.1 or WP_090740769.1 or WP_090746555.1 | -
HACD1: 3-hydroxyacyl-CoA dehydrogenase (acetoacetyl-CoA) | Acetoacetyl-CoA + H+ + NADH ⇌ (S)-3-Hydroxybutanoyl-CoA + NAD+ | cytosol | 1.1.1.35 | WP_090746514.1 | -
HACD1i: 3-hydroxyacyl-CoA dehydrogenase (acetoacetyl-CoA) | (S)-3-Hydroxybutanoyl-CoA + NAD+ → Acetoacetyl-CoA + H+ + NADH | cytosol | 1.1.1.35 | WP_090740168.1 or WP_090746236.1 | -
KAT1: 3-ketoacyl-CoA thiolase | Acetoacetyl-CoA + CoA → 2 Acetyl-CoA | cytosol | 2.3.1.9 | WP_090740892.1 | -
ACACT2r: Acetyl-CoA C-acyltransferase (butanoyl-CoA) (r) | Acetyl-CoA + Butanoyl-CoA ⇌ 3-Oxohexanoyl-CoA + CoA | cytosol | 2.3.1.9 | WP_090739779.1 | -
HACD2: 3-hydroxyacyl-CoA dehydrogenase (3-oxohexanoyl-CoA) | 3-Oxohexanoyl-CoA + H+ + NADH ⇌ (S)-3-Hydroxyhexanoyl-CoA + NAD+ | cytosol | 1.1.1.35 | WP_090746514.1 | -
HACD2i: 3-hydroxyacyl-CoA dehydrogenase (3-oxohexanoyl-CoA) | (S)-3-Hydroxyhexanoyl-CoA + NAD+ → 3-Oxohexanoyl-CoA + H+ + NADH | cytosol | 1.1.1.35 | WP_090740168.1 or WP_090746236.1 | -
ACACT3r: Acetyl-CoA C-acyltransferase (hexanoyl-CoA) (r) | Acetyl-CoA + Hexanoyl-CoA (n-C6:0CoA) ⇌ 3-Oxooctanoyl-CoA + CoA | cytosol | 2.3.1.9 | WP_090739779.1 | -
HACD3: 3-hydroxyacyl-CoA dehydrogenase (3-oxooctanoyl-CoA) | 3-Oxooctanoyl-CoA + H+ + NADH ⇌ (S)-3-Hydroxyoctanoyl-CoA + NAD+ | cytosol | 1.1.1.35 | WP_090746514.1 | -
HACD3i: 3-hydroxyacyl-CoA dehydrogenase (3-oxooctanoyl-CoA) | (S)-3-Hydroxyoctanoyl-CoA + NAD+ → 3-Oxooctanoyl-CoA + H+ + NADH | cytosol | 1.1.1.35 | WP_090740168.1 or WP_090746236.1 | -
ACACT4r: Acetyl-CoA C-acyltransferase (octanoyl-CoA) (r) | Acetyl-CoA + Octanoyl-CoA (n-C8:0CoA) ⇌ 3-Oxodecanoyl-CoA + CoA | cytosol | 2.3.1.9 | WP_090739779.1 | -
HACD4: 3-hydroxyacyl-CoA dehydrogenase (3-oxodecanoyl-CoA) | 3-Oxodecanoyl-CoA + H+ + NADH ⇌ (S)-3-Hydroxydecanoyl-CoA + NAD+ | cytosol | 1.1.1.35 | WP_090746514.1 | -
ECOAH4: 3-hydroxyacyl-CoA dehydratase (3-hydroxydecanoyl-CoA) | (S)-3-Hydroxydecanoyl-CoA ⇌ Trans-Dec-2-enoyl-CoA + H2O | cytosol | 4.2.1.74 | WP_090740178.1 or WP_090741012.1 or WP_090741140.1 | -
ACOAD4f: Acyl-CoA dehydrogenase (decanoyl-CoA) | Decanoyl-CoA (n-C10:0CoA) + FAD ⇌ Trans-Dec-2-enoyl-CoA + FADH2 | cytosol | 1.3.99.3 | WP_090739780.1 | -
HACD4i: 3-hydroxyacyl-CoA dehydrogenase (3-oxodecanoyl-CoA) | (S)-3-Hydroxydecanoyl-CoA + NAD+ → 3-Oxodecanoyl-CoA + H+ + NADH | cytosol | 1.1.1.35 | WP_090740168.1 or WP_090746236.1 | -
ACACT6r: Acetyl-CoA C-acyltransferase (dodecanoyl-CoA) (r) | Acetyl-CoA + Dodecanoyl-CoA (n-C12:0CoA) ⇌ 3-Oxotetradecanoyl-CoA + CoA | cytosol | 2.3.1.9 | WP_090739779.1 | -
HACD6: 3-hydroxyacyl-CoA dehydrogenase (3-oxotetradecanoyl-CoA) | 3-Oxotetradecanoyl-CoA + H+ + NADH ⇌ (S)-3-Hydroxytetradecanoyl-CoA + NAD+ | cytosol | 1.1.1.35 | WP_090746514.1 | -
HACD6i: 3-hydroxyacyl-CoA dehydrogenase (3-oxotetradecanoyl-CoA) | (S)-3-Hydroxytetradecanoyl-CoA + NAD+ → 3-Oxotetradecanoyl-CoA + H+ + NADH | cytosol | 1.1.1.35 | WP_090740168.1 or WP_090746236.1 | -
ACACT7r: Acetyl-CoA C-acyltransferase (tetradecanoyl-CoA) (r) | Acetyl-CoA + Tetradecanoyl-CoA (n-C14:0CoA) ⇌ 3-Oxohexadecanoyl-CoA + CoA | cytosol | 2.3.1.9 | WP_090739779.1 | -
HACD7: 3-hydroxyacyl-CoA dehydrogenase (3-oxohexadecanoyl-CoA) | 3-Oxohexadecanoyl-CoA + H+ + NADH ⇌ (S)-3-Hydroxyhexadecanoyl-CoA + NAD+ | cytosol | 1.1.1.35 | WP_090746514.1 | -
HACD7i: 3-hydroxyacyl-CoA dehydrogenase (3-oxohexadecanoyl-CoA) | (S)-3-Hydroxyhexadecanoyl-CoA + NAD+ → 3-Oxohexadecanoyl-CoA + H+ + NADH | cytosol | 1.1.1.35 | WP_090740168.1 or WP_090746236.1 | -
ACACT8r: Acetyl-CoA acyltransferase (hexadecanoyl-CoA), (r) | 3-Oxooctadecanoyl-CoA + CoA ⇌ Acetyl-CoA + Palmitoyl-CoA (n-C16:0CoA) | cytosol | - | WP_090739779.1 | -
ACCOAC: Acetyl-CoA carboxylase | Acetyl-CoA + ATP + Bicarbonate → ADP + H+ + Malonyl-CoA + Phosphate | cytosol | 6.4.1.2 | WP_090742411.1 and WP_090744957.1 and WP_090744960.1 and WP_090745597.1 | -
MCOATA: Malonyl-CoA-ACP transacylase | Acyl carrier protein + Malonyl-CoA ⇌ CoA + Malonyl-[acyl-carrier protein] | cytosol | 2.3.1.86 | WP_090742631.1 or (WP_042251881.1 and WP_090742631.1) | -
C120SN: Fatty acid biosynthesis (n-C12:0) | Acetoacetyl-ACP + 14 H+ + 4 Malonyl-[acyl-carrier protein] + 10 NADPH → 4 Acyl carrier protein + 4 CO2 + Dodecanoyl-ACP (n-C12:0ACP) + 5 H2O + 10 NADP+ | cytosol | - | (WP_090739742.1 and WP_090739743.1 and WP_090742628.1 and WP_090743735.1) or (WP_090739743.1 and WP_090742628.1 and WP_090743224.1 and WP_090743735.1) | -
ACOATA: Acetyl-CoA ACP transacylase | Acyl carrier protein + Acetyl-CoA ⇌ Acetyl-ACP + CoA | cytosol | 2.3.1.86 | WP_090739742.1 or WP_090742516.1 or WP_090743224.1 or (WP_042251881.1 and WP_090742516.1) | -
KAS14: Beta-ketoacyl-ACP synthase | Acetyl-ACP + H+ + Malonyl-[acyl-carrier protein] → Acyl carrier protein + Acetoacetyl-ACP + CO2 | cytosol | 2.3.1.86 | WP_090739742.1 or WP_090742079.1 or WP_090742516.1 or WP_090743224.1 | -
C140SN: Fatty acid biosynthesis (n-C14:0) | Acetoacetyl-ACP + 17 H+ + 5 Malonyl-[acyl-carrier protein] + 12 NADPH → 5 Acyl carrier protein + 5 CO2 + 6 H2O + Myristoyl-ACP (n-C14:0ACP) + 12 NADP+ | cytosol | - | (WP_090739742.1 and WP_090739743.1 and WP_090742628.1 and WP_090743735.1) or (WP_090739743.1 and WP_090742628.1 and WP_090743224.1 and WP_090743735.1) | -
PASYN_EC: Phosphatidic acid synthase (Ecoli) | Glycerol 3-phosphate + 0.14 Cis-hexadec-9-enoyl-[acyl-carrier protein] (n-C16:1) + 0.04 Myristoyl-ACP (n-C14:0ACP) + Cis-octadec-11-enoyl-[acyl-carrier protein] (n-C18:1) + 0.72 Palmitoyl-ACP (n-C16:0ACP) + 0.1 Cis-tetradec-7-enoyl-[acyl-carrier protein] (n-C14:1) → 2 Acyl carrier protein + 0.02 Phosphatidate (E.coli) | cytosol | - | - | -
DASYN_EC: CDP-Diacylglycerol synthetase (Ecoli) | CTP + H+ + 0.02 Phosphatidate (E.coli) ⇌ Diphosphate + 0.02 CDPdiacylglycerol (E coli) | cytosol | - | WP_090741661.1 | -
PGSA_EC: Phosphatidylglycerol synthase (Ecoli) | Glycerol 3-phosphate + 0.02 CDPdiacylglycerol (E coli) ⇌ CMP + H+ + 0.02 Phosphatidylglycerophosphate (Ecoli) | cytosol | - | WP_090742822.1 | -
PGPP_EC: Phosphatidylglycerol phosphate phosphatase (Ecoli) | H2O + 0.02 Phosphatidylglycerophosphate (Ecoli) → Phosphate + 0.02 Phosphatidylglycerol (Ecoli) | cytosol | 3.1.3.27 | - | -
C160SN: Fatty acid biosynthesis (n-C16:0) | Acetoacetyl-ACP + 20 H+ + 6 Malonyl-[acyl-carrier protein] + 14 NADPH → 6 Acyl carrier protein + 6 CO2 + 7 H2O + 14 NADP+ + Palmitoyl-ACP (n-C16:0ACP) | cytosol | - | (WP_090739742.1 and WP_090739743.1 and WP_090742628.1 and WP_090743735.1) or (WP_090739743.1 and WP_090742628.1 and WP_090743224.1 and WP_090743735.1) | -
KAS16: 3-hydroxy-myristoyl-ACP synthesis | Dodecanoyl-ACP (n-C12:0ACP) + 2 H+ + Malonyl-[acyl-carrier protein] + NADPH → (R)-3-Hydroxytetradecanoyl-[acyl-carrier protein] + Acyl carrier protein + CO2 + NADP+ | cytosol | - | (WP_090739742.1 and WP_090742628.1) or (WP_090742628.1 and WP_090743224.1) | -
KAS15: Beta-ketoacyl-ACP synthase (2) | Acetyl-CoA + H+ + Malonyl-[acyl-carrier protein] → Acetoacetyl-ACP + CO2 + CoA | cytosol | 2.3.1.180 | WP_090742516.1 or WP_090743224.1 | -
MACPD: Malonyl-ACP decarboxylase | H+ + Malonyl-[acyl-carrier protein] → Acetyl-ACP + CO2 | cytosol | 4.1.1.87 | WP_090739742.1 or WP_090742079.1 or WP_090742516.1 or WP_090743224.1 | -
ACACT5r: Acetyl-CoA C-acyltransferase (decanoyl-CoA) (r) | 3-Oxododecanoyl-CoA + CoA → Acetyl-CoA + Decanoyl-CoA (n-C10:0CoA) | cytosol | 2.3.1.9 | WP_090739779.1 | -
HACD5: 3-hydroxyacyl-CoA dehydrogenase (3-oxododecanoyl-CoA) | 3-Oxododecanoyl-CoA + H+ + NADH ⇌ (S)-3-Hydroxydodecanoyl-CoA + NAD+ | cytosol | 1.1.1.35 | WP_090746514.1 | -
HACD5i: 3-hydroxyacyl-CoA dehydrogenase (3-oxododecanoyl-CoA) | (S)-3-Hydroxydodecanoyl-CoA + NAD+ → 3-Oxododecanoyl-CoA + H+ + NADH | cytosol | 1.1.1.35 | WP_090740168.1 or WP_090746236.1 | -
HACD8: 3-hydroxyacyl-CoA dehydrogenase (3-oxooctadecanoyl-CoA), peroxisomal | 3-Oxooctadecanoyl-CoA + H+ + NADH ⇌ (S)-3-Hydroxyoctadecanoyl-CoA + NAD+ | cytosol | 1.1.1.35 | WP_090746514.1 | -
HACD8i: 3-hydroxyacyl-CoA dehydrogenase (3-oxooctadecanoyl-CoA) | (S)-3-Hydroxyoctadecanoyl-CoA + NAD+ → 3-Oxooctadecanoyl-CoA + H+ + NADH | cytosol | 1.1.1.35 | WP_090746236.1 | -

Genes: WP_090739761.1, WP_090739779.1, WP_090740769.1, WP_090746555.1, WP_090742411.1, WP_090744957.1, WP_090744960.1, WP_090745597.1, WP_090739780.1, WP_090739742.1, WP_090742516.1, WP_090743224.1, WP_042251881.1, WP_090739743.1, WP_090742628.1, WP_090743735.1, WP_090741012.1, WP_090746236.1, WP_090741661.1, WP_090741140.1, WP_090740178.1, WP_090746514.1, WP_090740168.1, WP_090742079.1, WP_090740892.1, WP_090742631.1, WP_090742822.1